Organism: Cohaesibacter celericrescens. Proteins placed by automatic annotation (unreviewed entries).

Sub-pathway: N(2)-acetyl-L-ornithine from L-glutamate
Step 2 of 4: acetylglutamate kinase (EC 2.7.2.8). Genes: argB (C0081_14890, A0A2N5XNW6)
  N-acetyl-L-glutamate + ATP = N-acetyl-L-glutamyl 5-phosphate + ADP [RHEA:14629]
Step 3 of 4: N-acetyl-gamma-glutamyl-phosphate reductase (EC 1.2.1.38). Genes: argC (C0081_15965, A0A2N5XPF6)
  N-acetyl-L-glutamate 5-semialdehyde + phosphate + NADP(+) = N-acetyl-L-glutamyl 5-phosphate + NADPH + H(+) [RHEA:21588]
Step 4 of 4: acetylornithine transaminase (EC 2.6.1.11). Genes: argD (C0081_17315, A0A2N5XMZ7)
  N(2)-acetyl-L-ornithine + 2-oxoglutarate = N-acetyl-L-glutamate 5-semialdehyde + L-glutamate [RHEA:18049]

Sub-pathway: carbamoyl phosphate from bicarbonate
Step 1 of 1: carbamoyl-phosphate synthase (glutamine-hydrolyzing) (EC 6.3.5.5). Genes: carA (C0081_02460, A0A2N5XX90)
  hydrogencarbonate + L-glutamine + 2 ATP + H2O = carbamoyl phosphate + L-glutamate + 2 ADP + phosphate + 2 H(+) [RHEA:18633]
  L-glutamine + H2O = L-glutamate + NH4(+) [RHEA:15889]
Step 1 of 1: carbamoyl-phosphate synthase (glutamine-hydrolyzing) (EC 6.3.5.5); carbamoyl-phosphate synthase (ammonia) (EC 6.3.4.16). Genes: carB (C0081_02475, A0A2N5XX85)
  hydrogencarbonate + L-glutamine + 2 ATP + H2O = carbamoyl phosphate + L-glutamate + 2 ADP + phosphate + 2 H(+) [RHEA:18633]
  hydrogencarbonate + NH4(+) + 2 ATP = carbamoyl phosphate + 2 ADP + phosphate + 2 H(+) [RHEA:18029]

Sub-pathway: L-arginine from L-ornithine and carbamoyl phosphate
Step 2 of 3: argininosuccinate synthase (EC 6.3.4.5). Genes: argG (C0081_15825, A0A2N5XP82)
  L-citrulline + L-aspartate + ATP = 2-(N(omega)-L-arginino)succinate + AMP + diphosphate + H(+) [RHEA:10932]
Step 3 of 3: argininosuccinate lyase (EC 4.3.2.1). Genes: C0081_13475 (A0A2N5XRC7), argH (C0081_06305, A0A2N5XU70)
  2-(N(omega)-L-arginino)succinate = fumarate + L-arginine [RHEA:24020]

Pathway: L-arginine biosynthesis (amino-acid biosynthesis) in Cohaesibacter celericrescens.
